# Vesicle trafficking > endocytic trafficking

Organism: Cardamine hirsuta
Source: MapMan bin assignment (PLAZA 5.0)

Vesicle trafficking > endocytic trafficking > ESCRT-mediated sorting (43):
- CARHR003290
- CARHR008120
- CARHR013720
- CARHR018340
- CARHR020600
- CARHR026070
- CARHR033730
- CARHR042020
- CARHR042430
- CARHR066000
- CARHR074580
- CARHR085220
- CARHR086930
- CARHR090530
- CARHR103860
- CARHR110160
- CARHR110280
- CARHR120220
- CARHR120800
- CARHR130970
- CARHR162970
- CARHR178550
- CARHR190580
- CARHR199570
- CARHR204160
- CARHR208340
- CARHR208430
- CARHR215970
- CARHR225840
- CARHR227190
- CARHR228240
- CARHR231780
- CARHR234370
- CARHR234690
- CARHR236890
- CARHR237260
- CARHR240260
- CARHR242970
- CARHR244060
- CARHR252530
- CARHR277780
- CARHR284810
- CARHR288450

Vesicle trafficking > endocytic trafficking > Retromer-mediated protein recycling (11):
CARHR038160, CARHR069400, CARHR108210, CARHR123650, CARHR156490, CARHR160890, CARHR206020, CARHR206850, CARHR235420, CARHR266670, CARHR287980

Vesicle trafficking > endocytic trafficking > ubiquitylated cargo adaptation (13):
- CARHR038760
- CARHR196280
- CARHR015650
- CARHR133030
- CARHR005740
- CARHR222450
- CARHR277520
- CARHR240750
- CARHR077040
- CARHR212120
- CARHR070480
- CARHR083110
- CARHR021770

Vesicle trafficking > endocytic trafficking > endocytic recycling (2):
- CARHR095940
- CARHR253460

Vesicle trafficking > endocytic trafficking > clathrin-independent machinery (4):
- CARHR278880
- CARHR188230
- CARHR188240
- CARHR032980

Identifier: 22.4
Parent bin: Vesicle trafficking
Child terms with annotated genes: Vesicle trafficking > endocytic trafficking > ESCRT-mediated sorting (43); Vesicle trafficking > endocytic trafficking > Retromer-mediated protein recycling (11); Vesicle trafficking > endocytic trafficking > ubiquitylated cargo adaptation (13); Vesicle trafficking > endocytic trafficking > endocytic recycling (2); Vesicle trafficking > endocytic trafficking > clathrin-independent machinery (4)
